Organism: Candidatus Enterovibrio altilux. Proteins placed by automatic annotation (unreviewed entries).

Sub-pathway: L-isoleucine from 2-oxobutanoate
Step 1 of 4: acetolactate synthase (EC 2.2.1.6). Genes: BTN50_1202 (A0A291B9L5)
  2 pyruvate + H(+) = (2S)-2-acetolactate + CO2 [RHEA:25249]
Step 2 of 4: ketol-acid reductoisomerase (NADP(+)) (EC 1.1.1.86); ketol-acid reductoisomerase [NAD(P)(+)] (EC 1.1.1.383). Genes: BTN50_0938 (A0A291B8W9)
  (2R)-2,3-dihydroxy-3-methylbutanoate + NADP(+) = (2S)-2-acetolactate + NADPH + H(+) [RHEA:22068]
Step 3 of 4: dihydroxy-acid dehydratase (EC 4.2.1.9). Genes: ilvD (BTN50_0987, A0A291B930)
  (2R,3R)-2,3-dihydroxy-3-methylpentanoate = (S)-3-methyl-2-oxopentanoate + H2O [RHEA:27694]
  (2R)-2,3-dihydroxy-3-methylbutanoate = 3-methyl-2-oxobutanoate + H2O [RHEA:24809]

Pathway: L-isoleucine biosynthesis (amino-acid biosynthesis) in Candidatus Enterovibrio altilux.
